Organism: Hamiltosporidium tvaerminnensis. Proteins placed by automatic annotation (unreviewed entries).

Other members. Genes: CWI38_0970p0020 (A0A4Q9LTJ1)

Pathway: IMP biosynthesis via salvage pathway (purine metabolism) in Hamiltosporidium tvaerminnensis.
